Cell cycle organisation > mitosis and meiosis > meiotic recombination > meiotic crossover > class I interference-sensitive crossover pathway
Micromonas commoda, MapMan bin assignment (PLAZA 5.0)

Identifier: 13.3.5.5.1
Parent bin: Cell cycle organisation > mitosis and meiosis > meiotic recombination > meiotic crossover
Child terms with annotated genes: Cell cycle organisation > mitosis and meiosis > meiotic recombination > meiotic crossover > class I interference-sensitive crossover pathway > DNA helicase (RCK/MER3) (1); Cell cycle organisation > mitosis and meiosis > meiotic recombination > meiotic crossover > class I interference-sensitive crossover pathway > MSH4-MSH5 Holliday junction stabilizing heterodimer (1); Cell cycle organisation > mitosis and meiosis > meiotic recombination > meiotic crossover > class I interference-sensitive crossover pathway > pachytene checkpoint protein (PCH2/CRC1) (1); Cell cycle organisation > mitosis and meiosis > meiotic recombination > meiotic crossover > class I interference-sensitive crossover pathway > accessory protein (HEI10/ZIP3) (1); Cell cycle organisation > mitosis and meiosis > meiotic recombination > meiotic crossover > class I interference-sensitive crossover pathway > accessory protein (BVF1) (1)

Cell cycle organisation > mitosis and meiosis > meiotic recombination > meiotic crossover > class I interference-sensitive crossover pathway > DNA helicase (RCK/MER3) (1):
- MCO09G431

Cell cycle organisation > mitosis and meiosis > meiotic recombination > meiotic crossover > class I interference-sensitive crossover pathway > MSH4-MSH5 Holliday junction stabilizing heterodimer (1):
- MCO03G358

Cell cycle organisation > mitosis and meiosis > meiotic recombination > meiotic crossover > class I interference-sensitive crossover pathway > pachytene checkpoint protein (PCH2/CRC1) (1):
- MCO05G067

Cell cycle organisation > mitosis and meiosis > meiotic recombination > meiotic crossover > class I interference-sensitive crossover pathway > accessory protein (HEI10/ZIP3) (1):
- MCO09G350

Cell cycle organisation > mitosis and meiosis > meiotic recombination > meiotic crossover > class I interference-sensitive crossover pathway > accessory protein (BVF1) (1):
MCO04G533
